A KEGG organism pathway
Organism: Reichenbachiella carrageenanivorans (Prokaryotes > Bacteria > Bacteroidota > Reichenbachiella)
The steps and any description are KEGG's general ones. This genome's genes are matched to them by orthology.

Reaction sequence 1
Step 1: Pyruvate + Thiamin diphosphate => 2-(alpha-Hydroxyethyl)thiamine diphosphate. Pyruvate + Thiamin diphosphate <=> 2-(alpha-Hydroxyethyl)thiamine diphosphate + CO2 (R00014, EC 1.2.4.1). Catalysed by pyruvate dehydrogenase E1 component subunit alpha: pdhA (N7E81_05240); pyruvate dehydrogenase E1 component subunit beta: N7E81_11810.
Step 2: 2-(alpha-Hydroxyethyl)thiamine diphosphate + Enzyme N6-(lipoyl)lysine <=> [Dihydrolipoyllysine-residue acetyltransferase] S-acetyldihydrolipoyllysine + Thiamin diphosphate (R03270, EC 1.2.4.1). Catalysed by pyruvate dehydrogenase E1 component subunit alpha: pdhA; pyruvate dehydrogenase E1 component subunit beta: N7E81_11810.
Step 3: [Dihydrolipoyllysine-residue acetyltransferase] S-acetyldihydrolipoyllysine => Acetyl-CoA + Enzyme N6-(dihydrolipoyl)lysine. Acetyl-CoA + Enzyme N6-(dihydrolipoyl)lysine <=> CoA + [Dihydrolipoyllysine-residue acetyltransferase] S-acetyldihydrolipoyllysine (R02569, EC 2.3.1.12). Catalysed by pyruvate dehydrogenase E2 component (dihydrolipoyllysine-residue acetyltransferase): N7E81_07340.
  Alternative to steps 1-3: Pyruvate => Acetyl-CoA. Pyruvate + CoA + NAD+ <=> Acetyl-CoA + CO2 + NADH + H+ (R00209, EC 1.2.1.104). Catalysed by pyruvate dehydrogenase E1 component subunit alpha: pdhA; pyruvate dehydrogenase E1 component subunit beta: N7E81_11810; dihydrolipoyl dehydrogenase: lpdA (N7E81_06610), N7E81_09750, lpdA (N7E81_11255); pyruvate dehydrogenase E2 component (dihydrolipoyllysine-residue acetyltransferase): N7E81_07340.
Step 4: Enzyme N6-(dihydrolipoyl)lysine <=> Enzyme N6-(lipoyl)lysine. Enzyme N6-(dihydrolipoyl)lysine + NAD+ <=> Enzyme N6-(lipoyl)lysine + NADH + H+ (R07618, EC 1.8.1.4). Catalysed by dihydrolipoyl dehydrogenase: lpdA, N7E81_09750.

Reaction sequence 2
Step 1: Octanoyl-[acp] => [Lipoyl-carrier protein E2]-N6-octanoyl-L-lysine. Octanoyl-[acp] + Lipoyl-carrier protein E2 <=> [Lipoyl-carrier protein E2]-N6-octanoyl-L-lysine + Acyl-carrier protein (R12427, EC 2.3.1.181). Catalysed by lipoyl(octanoyl) transferase: lipB (N7E81_06195).
Step 2: [Lipoyl-carrier protein E2]-N6-octanoyl-L-lysine => Enzyme N6-(dihydrolipoyl)lysine. [Lipoyl-carrier protein E2]-N6-octanoyl-L-lysine + [Fe-S] cluster scaffold protein carrying a [4Fe-4S]2+ cluster + 2 S-Adenosyl-L-methionine + 2 Reduced [2Fe-2S] ferredoxin + 8 H+ <=> Enzyme N6-(dihydrolipoyl)lysine + [Fe-S] cluster scaffold protein + 2 Hydrogen sulfide + 4 Fe2+ + 2 L-Methionine + 2 5'-Deoxyadenosine + 2 Oxidized [2Fe-2S] ferredoxin (R12423, EC 2.8.1.8). Catalysed by lipoyl synthase: lipA (N7E81_03545).
Step 3: From the substrate of step 1: Octanoyl-[acp] => [Glycine cleavage system H]-N6-octanoyl-L-lysine. Octanoyl-[acp] + Glycine cleavage system H <=> [Glycine cleavage system H]-N6-octanoyl-L-lysine + Acyl-carrier protein (R12428, EC 2.3.1.181). Catalysed by lipoyl(octanoyl) transferase: lipB.
Step 4: [Glycine cleavage system H]-N6-octanoyl-L-lysine => Dihydrolipoylprotein. [Glycine cleavage system H]-N6-octanoyl-L-lysine + [Fe-S] cluster scaffold protein carrying a [4Fe-4S]2+ cluster + 2 S-Adenosyl-L-methionine + 2 Reduced [2Fe-2S] ferredoxin + 8 H+ <=> Dihydrolipoylprotein + [Fe-S] cluster scaffold protein + 2 Hydrogen sulfide + 4 Fe2+ + 2 L-Methionine + 2 5'-Deoxyadenosine + 2 Oxidized [2Fe-2S] ferredoxin (R12424, EC 2.8.1.8). Catalysed by lipoyl synthase: lipA.

Reaction sequence 3
Step 1: Glycine + Lipoylprotein <=> [Protein]-S8-aminomethyldihydrolipoyllysine + CO2 (R03425, EC 1.4.4.2). Catalysed by glycine cleavage system P protein (glycine dehydrogenase): gcvP (N7E81_00680).
Step 2: [Protein]-S8-aminomethyldihydrolipoyllysine + Tetrahydrofolate <=> Dihydrolipoylprotein + 5,10-Methylenetetrahydrofolate + Ammonia (R04125, EC 2.1.2.10). Catalysed by glycine cleavage system T protein (aminomethyltransferase): gcvT (N7E81_07350).
Step 3: Dihydrolipoylprotein <=> Lipoylprotein. Dihydrolipoylprotein + NAD+ <=> Lipoylprotein + NADH + H+ (R03815, EC 1.8.1.4). Catalysed by dihydrolipoyl dehydrogenase: lpdA, N7E81_09750.
Step 4: From the substrate of step 2: Glycine + Tetrahydrofolate => Ammonia + 5,10-Methylenetetrahydrofolate. Glycine + Tetrahydrofolate + NAD+ <=> 5,10-Methylenetetrahydrofolate + Ammonia + CO2 + NADH + H+ (R01221, EC 1.4.1.27). Catalysed by glycine cleavage system P protein (glycine dehydrogenase): gcvP; dihydrolipoyl dehydrogenase: lpdA, N7E81_09750; glycine cleavage system T protein (aminomethyltransferase): gcvT; glycine cleavage system H protein: gcvH (N7E81_05100).

Further reactions
  2-Oxoglutarate + Thiamin diphosphate => 3-Carboxy-1-hydroxypropyl-ThPP. 2-Oxoglutarate + Thiamin diphosphate <=> 3-Carboxy-1-hydroxypropyl-ThPP + CO2 (R00621, EC 1.2.4.2). Catalysed by 2-oxoglutarate dehydrogenase E1 component: N7E81_06600.
  3-Carboxy-1-hydroxypropyl-ThPP + Enzyme N6-(lipoyl)lysine <=> [Dihydrolipoyllysine-residue succinyltransferase] S-succinyldihydrolipoyllysine + Thiamin diphosphate (R03316, EC 1.2.4.2). Catalysed by 2-oxoglutarate dehydrogenase E1 component: N7E81_06600.
  Links Thiamin diphosphate + 3-Methyl-2-oxobutanoic acid and 2-Methyl-1-hydroxypropyl-ThPP. 3-Methyl-2-oxobutanoic acid + Thiamin diphosphate <=> 2-Methyl-1-hydroxypropyl-ThPP + CO2 (R07599, EC 1.2.4.4). Catalysed by 2-oxoisovalerate dehydrogenase E1 component: N7E81_01430, N7E81_16040.
  Links 2-Methyl-1-hydroxypropyl-ThPP + Enzyme N6-(lipoyl)lysine and Thiamin diphosphate + [Dihydrolipoyllysine-residue (2-methylpropanoyl)transferase] S-(2-methylpropanoyl)dihydrolipoyllysine. 2-Methyl-1-hydroxypropyl-ThPP + Enzyme N6-(lipoyl)lysine <=> [Dihydrolipoyllysine-residue (2-methylpropanoyl)transferase] S-(2-methylpropanoyl)dihydrolipoyllysine + Thiamin diphosphate (R07600, EC 1.2.4.4). Catalysed by 2-oxoisovalerate dehydrogenase E1 component: N7E81_01430, N7E81_16040.
  Links Thiamin diphosphate + 4-Methyl-2-oxopentanoate and 3-Methyl-1-hydroxybutyl-ThPP. 4-Methyl-2-oxopentanoate + Thiamin diphosphate <=> 3-Methyl-1-hydroxybutyl-ThPP + CO2 (R07601, EC 1.2.4.4). Catalysed by 2-oxoisovalerate dehydrogenase E1 component: N7E81_01430, N7E81_16040.
  Links 3-Methyl-1-hydroxybutyl-ThPP + Enzyme N6-(lipoyl)lysine and Thiamin diphosphate + [Dihydrolipoyllysine-residue (2-methylpropanoyl)transferase] S-(3-methylbutanoyl)dihydrolipoyllysine. 3-Methyl-1-hydroxybutyl-ThPP + Enzyme N6-(lipoyl)lysine <=> [Dihydrolipoyllysine-residue (2-methylpropanoyl)transferase] S-(3-methylbutanoyl)dihydrolipoyllysine + Thiamin diphosphate (R07602, EC 1.2.4.4). Catalysed by 2-oxoisovalerate dehydrogenase E1 component: N7E81_01430, N7E81_16040.
  Links Thiamin diphosphate + (S)-3-Methyl-2-oxopentanoic acid and 2-Methyl-1-hydroxybutyl-ThPP. (S)-3-Methyl-2-oxopentanoic acid + Thiamin diphosphate <=> 2-Methyl-1-hydroxybutyl-ThPP + CO2 (R07603, EC 1.2.4.4). Catalysed by 2-oxoisovalerate dehydrogenase E1 component: N7E81_01430, N7E81_16040.
  Links 2-Methyl-1-hydroxybutyl-ThPP + Enzyme N6-(lipoyl)lysine and Thiamin diphosphate + [Dihydrolipoyllysine-residue (2-methylpropanoyl)transferase] S-(2-methylbutanoyl)dihydrolipoyllysine. 2-Methyl-1-hydroxybutyl-ThPP + Enzyme N6-(lipoyl)lysine <=> [Dihydrolipoyllysine-residue (2-methylpropanoyl)transferase] S-(2-methylbutanoyl)dihydrolipoyllysine + Thiamin diphosphate (R07604, EC 1.2.4.4). Catalysed by 2-oxoisovalerate dehydrogenase E1 component: N7E81_01430, N7E81_16040.
  [Dihydrolipoyllysine-residue succinyltransferase] S-glutaryldihydrolipoyllysine => Enzyme N6-(dihydrolipoyl)lysine + Glutaryl-CoA. Glutaryl-CoA + Enzyme N6-(dihydrolipoyl)lysine <=> CoA + [Dihydrolipoyllysine-residue succinyltransferase] S-glutaryldihydrolipoyllysine (R02571, EC 2.3.1.61). Catalysed by 2-oxoglutarate dehydrogenase E2 component (dihydrolipoamide succinyltransferase): odhB (N7E81_06605), N7E81_13285.
  [Dihydrolipoyllysine-residue succinyltransferase] S-succinyldihydrolipoyllysine => Succinyl-CoA + Enzyme N6-(dihydrolipoyl)lysine. Succinyl-CoA + Enzyme N6-(dihydrolipoyl)lysine <=> CoA + [Dihydrolipoyllysine-residue succinyltransferase] S-succinyldihydrolipoyllysine (R02570, EC 2.3.1.61). Catalysed by 2-oxoglutarate dehydrogenase E2 component (dihydrolipoamide succinyltransferase): odhB, N7E81_13285.

This pathway is Lipoic acid metabolism - Reichenbachiella carrageenanivorans.
KEGG pathway rcg00785
Class: Metabolism > Metabolism of cofactors and vitamins

Modules complete in this genome
  Glycine cleavage system (M00621)
  Pyruvate oxidation, pyruvate => acetyl-CoA (M00307)
  Lipoic acid biosynthesis, plants and bacteria, octanoyl-ACP => dihydrolipoyl-E2/H (M00881)
